Phospholipid metabolism in Crotalus adamanteus

Class: Lipid metabolism. Proteins placed by automatic annotation (unreviewed entries).

Member: phosphatidate phosphatase (EC 3.1.3.4); diacylglycerol diphosphate phosphatase (EC 3.6.1.75); 2-lysophosphatidate phosphatase (EC 3.1.3.106). Genes: A0A0F7Z899
  a 1,2-diacyl-sn-glycero-3-phosphate + H2O = a 1,2-diacyl-sn-glycerol + phosphate [RHEA:27429]
  N-(octanoyl)-sphing-4-enine-1-phosphate + H2O = N-octanoylsphing-4-enine + phosphate [RHEA:62040]
  sphing-4-enine 1-phosphate + H2O = sphing-4-enine + phosphate [RHEA:27518]
  N-(9Z-octadecenoyl)-ethanolamine phosphate + H2O = N-(9Z-octadecenoyl) ethanolamine + phosphate [RHEA:62160]
  1,2-di-(9Z-octadecenoyl)-sn-glycero-3-phosphate + H2O = 1,2-di-(9Z-octadecenoyl)-sn-glycerol + phosphate [RHEA:43244]
  a monoacyl-sn-glycero-3-phosphate + H2O = a monoacylglycerol + phosphate [RHEA:46736]
  an N-acylsphing-4-enine 1-phosphate + H2O = an N-acylsphing-4-enine + phosphate [RHEA:33743]
  1,2-dihexadecanoyl-sn-glycero-3-phosphate + H2O = 1,2-dihexadecanoyl-sn-glycerol + phosphate [RHEA:43236]
  (9Z)-octadecenoyl-sn-glycero-3-phosphate + H2O = (9Z-octadecenoyl)-glycerol + phosphate [RHEA:50884]
  1-(9Z-octadecenoyl)-sn-glycero-3-phosphate + H2O = 1-(9Z-octadecenoyl)-sn-glycerol + phosphate [RHEA:39835]
  a 1,2-diacyl-sn-glycerol 3-diphosphate + H2O = a 1,2-diacyl-sn-glycero-3-phosphate + phosphate + H(+) [RHEA:27449]
  a 1-acyl-sn-glycero-3-phosphate + H2O = a 1-acyl-sn-glycerol + phosphate [RHEA:33155]
  1-hexadecanoyl-2-(9Z-octadecenoyl)-sn-glycero-3-phosphate + H2O = 1-hexadecanoyl-2-(9Z-octadecenoyl)-sn-glycerol + phosphate [RHEA:41255]
Other members. Genes: J3RZU3
